Organism: Aminipila luticellarii JN-18, genome GCF_004103735.1 (Clostridia); 1 of 7 orthologous groups of one pathway present.

- DotG, Type IVB secretion/DNA transfer system protein DotG/IcmE, contains pentapeptide repeats (COG1357): EQM06_RS05125 (WP_128745306.1, 220 aa)
Not found in this genome: DotC (COG6034), DotD (COG6035), DotE (COG6036), DotF (COG6037), DotH (COG6038), DotN (COG6039)

Pathway or system: Type IVB secretion/DNA transfer system.
